Glyoxylate and dicarboxylate metabolism in Scytonema hofmanni UTEX 2349
Subsystem of EMBL GEMs Scytonema hofmanni UTEX 2349, a genome-scale metabolic model of Scytonema hofmanni UTEX 2349. It holds 3 reactions and 5 genes.
The model file names no subsystems; reactions are grouped by the subsystem or pathway that their identifiers have in BiGG, VMH, KEGG or MetaCyc, so a group may be only a fragment of its pathway.

1. Glycolate oxidase, EC 1.1.3.15
   Glycolate + O2 -> Glyoxylate + Hydrogen peroxide  (cytosol)
   Genes: WP_029636242.1 and WP_029636244.1 and WP_029637816.1

2. Glyoxylate dehydrogenase, EC 1.2.3.5
   Glyoxylate + H2O + O2 -> H+ + Hydrogen peroxide + Oxalate  (cytosol)
   Genes: WP_029633394.1

3. Glycine oxidase, EC 1.4.3.19, 1.4.3.3
   Glycine + H2O + O2 -> Glyoxylate + Hydrogen peroxide + Ammonium  (cytosol)
   Genes: WP_029637500.1

Genes: WP_029633394.1, WP_029636242.1, WP_029636244.1, WP_029637816.1, WP_029637500.1